One subsystem of EMBL GEMs Sphingobium chlorophenolicum L 1, a genome-scale metabolic model of Sphingobium chlorophenolicum L 1: 4 reactions and 8 genes.
The model file names no subsystems; reactions are grouped by the subsystem or pathway that their identifiers have in BiGG, VMH, KEGG or MetaCyc, so a group may be only a fragment of its pathway.

reaction | equation | compartment | EC | gene rule | PMID
Glycerol-3-phosphate dehydrogenase (FAD) | FAD + Glycerol 3-phosphate → Dihydroxyacetone phosphate + FADH2 | cytosol | 1.1.99.5 | WP_013848743.1 | -
Inositol 2-dehydrogenase | Myo-Inositol + NAD+ → H+ + NADH + 2-Inosose | cytosol | 1.1.1.18 | WP_013847798.1 or WP_013849164.1 or WP_013849705.1 | -
3-oxoacid CoA-transferase (Succinyl-CoA: acetoacetate) | Acetoacetate + Succinyl-CoA → Acetoacetyl-CoA + Succinate | cytosol | 2.8.3.5 | WP_041391359.1 or (WP_013846987.1 and WP_041391359.1) or (WP_013849344.1 and WP_041391359.1) | -
Pyruvate,phosphate dikinase. | ATP + Phosphate + Pyruvate → AMP + H+ + Phosphoenolpyruvate + Diphosphate | cytosol | 2.7.9.1 | WP_013846789.1 | -

Subsystem: Central Metabolism